MapMan bin: Protein translocation > mitochondrion > inner mitochondrion membrane TIM translocation system > phosphatase component Tim50
Species: Amborella trichopoda
Database: MapMan bin assignment (PLAZA 5.0)
Identifier: 23.2.3.7
Parent bin: Protein translocation > mitochondrion > inner mitochondrion membrane TIM translocation system

Genes assigned to this bin (2):
- ATR0051G023
- ATR0661G012
